Heme O biosynthesis in Neoroseomonas marina

Class: Porphyrin-containing compound metabolism. Proteins placed by automatic annotation (unreviewed entries).

Sub-pathway: heme O from protoheme
Step 1 of 1: heme o synthase (EC 2.5.1.141). Genes: ctaB (GWK16_04670, A0A848EAL7)
  heme b + (2E,6E)-farnesyl diphosphate + H2O = Fe(II)-heme o + diphosphate [RHEA:28070]
